# Protein homeostasis > ubiquitin-proteasome system > ubiquitin-fold protein conjugation > ubiquitin conjugation (ubiquitylation) > ubiquitin-ligase E3 activities > RING-domain E3 ligase activities > RING-C2-class E3 ligase

Organism: Elaeis guineensis
Source: MapMan bin assignment (PLAZA 5.0)

Genes assigned to this bin (2):
- p5.00_sc00005_p0060
- p5.00_sc00037_p0013

Identifier: 19.2.2.1.4.3.1
Parent bin: Protein homeostasis > ubiquitin-proteasome system > ubiquitin-fold protein conjugation > ubiquitin conjugation (ubiquitylation) > ubiquitin-ligase E3 activities > RING-domain E3 ligase activities
